Organism: Torulaspora delbrueckii. Proteins placed by automatic annotation (unreviewed entries).

Member. Genes: TDEL0B06150 (TDEL_0B06150, G8ZQ50)
  ATP + H2O = ADP + phosphate + H(+) [RHEA:13065]
Other members. Genes: TDEL0C00410 (TDEL_0C00410, G8ZQY8)

Pathway: polypeptide chain elongation (protein biosynthesis) in Torulaspora delbrueckii.
